Naphthalene degradation - Sphingomonas sanguinis
KEGG pathway ssag00626
Organism: Sphingomonas sanguinis (Prokaryotes > Bacteria > Alphaproteobacteria > Sphingomonas)
The steps and any description are KEGG's general ones. This genome's genes are matched to them by orthology.
Class: Metabolism > Xenobiotics biodegradation and metabolism

## Reactions
* 1-Hydroxymethylnaphthalene => 1-Naphthaldehyde. 1-Hydroxymethylnaphthalene + NAD+ <=> 1-Naphthaldehyde + NADH + H+ (R06917, EC 1.1.1.1). Catalysed by S-(hydroxymethyl)glutathione dehydrogenase / alcohol dehydrogenase: KV697_05500; alcohol dehydrogenase, propanol-preferring: adhP (KV697_11385).
* (2-Naphthyl)methanol => 2-Naphthaldehyde. (2-Naphthyl)methanol + NAD+ <=> 2-Naphthaldehyde + NADH + H+ (R06927, EC 1.1.1.1). Catalysed by S-(hydroxymethyl)glutathione dehydrogenase / alcohol dehydrogenase: KV697_05500; alcohol dehydrogenase, propanol-preferring: adhP.
